A KEGG organism pathway
Organism: Komagataeibacter xylinus (Prokaryotes > Bacteria > Alphaproteobacteria > Komagataeibacter)
The steps and any description are KEGG's general ones. This genome's genes are matched to them by orthology.

Reaction sequence 1
Step 1: Cob(II)yrinate a,c diamide => Adenosyl cobyrinate a,c diamide. 2 ATP + 2 Cob(II)yrinate a,c diamide + [Reduced NADPH---hemoprotein reductase] <=> 2 Triphosphate + 2 Adenosyl cobyrinate a,c diamide + [Oxidized NADPH---hemoprotein reductase] (R12184, EC 2.5.1.17). Catalysed by cob(I)alamin adenosyltransferase: H845_2115; cob(I)alamin adenosyltransferase: H845_2302.
Step 2: Adenosyl cobyrinate a,c diamide => Adenosyl cobyrinate hexaamide. Adenosyl cobyrinate a,c diamide + 4 L-Glutamine + 4 ATP + 4 H2O <=> Adenosyl cobyrinate hexaamide + 4 L-Glutamate + 4 Orthophosphate + 4 ADP (R05225, EC 6.3.5.10). Catalysed by adenosylcobyric acid synthase: H845_2301.
Step 3: Adenosyl cobyrinate hexaamide => Adenosyl cobinamide. ATP + Adenosyl cobyrinate hexaamide + (R)-1-Aminopropan-2-ol <=> ADP + Orthophosphate + Adenosyl cobinamide (R07302, EC 6.3.1.10). Catalysed by adenosylcobinamide-phosphate synthase: H845_2300.
Step 4: Adenosyl cobinamide => Adenosyl cobinamide phosphate. Adenosyl cobinamide + ATP <=> Adenosyl cobinamide phosphate + ADP (R05221, EC 2.7.1.156). Catalysed by adenosylcobinamide kinase / adenosylcobinamide-phosphate guanylyltransferase: H845_2303. Alternatively: Adenosyl cobinamide + GTP <=> Adenosyl cobinamide phosphate + GDP (R06558, EC 2.7.1.156). Catalysed by adenosylcobinamide kinase / adenosylcobinamide-phosphate guanylyltransferase: H845_2303.
Alternative to steps 3-4: Adenosyl cobyrinate hexaamide => Adenosyl cobinamide phosphate. Adenosyl cobyrinate hexaamide + D-1-Aminopropan-2-ol O-phosphate + ATP <=> Adenosyl cobinamide phosphate + ADP + Orthophosphate (R06529, EC 6.3.1.10). Catalysed by adenosylcobinamide-phosphate synthase: H845_2300.
Step 5: Adenosyl cobinamide phosphate => Adenosine-GDP-cobinamide. Adenosyl cobinamide phosphate + GTP <=> Adenosine-GDP-cobinamide + Diphosphate (R05222, EC 2.7.7.62). Catalysed by adenosylcobinamide kinase / adenosylcobinamide-phosphate guanylyltransferase: H845_2303.
Step 6: New starting compound: Dimethylbenzimidazole => N1-(5-Phospho-alpha-D-ribosyl)-5,6-dimethylbenzimidazole. Nicotinate D-ribonucleotide + Dimethylbenzimidazole <=> Nicotinate + N1-(5-Phospho-alpha-D-ribosyl)-5,6-dimethylbenzimidazole + H+ (R04148, EC 2.4.2.21). Catalysed by nicotinate-nucleotide--dimethylbenzimidazole phosphoribosyltransferase: H845_2304.
Step 7: N1-(5-Phospho-alpha-D-ribosyl)-5,6-dimethylbenzimidazole => alpha-Ribazole. N1-(5-Phospho-alpha-D-ribosyl)-5,6-dimethylbenzimidazole + H2O <=> alpha-Ribazole + Orthophosphate (R04594, EC 3.1.3.73). Catalysed by alpha-ribazole phosphatase: H845_3103.
Step 8: Adenosine-GDP-cobinamide + alpha-Ribazole => Cobamide coenzyme. Cobamide coenzyme + GMP <=> Adenosine-GDP-cobinamide + alpha-Ribazole (R05223, EC 2.7.8.26). Catalysed by adenosylcobinamide-GDP ribazoletransferase: H845_2305.

Reaction sequence 2 (genes listed for only part of it)
Step 1: Uroporphyrinogen III => Precorrin 2. 2 S-Adenosyl-L-methionine + Uroporphyrinogen III <=> 2 S-Adenosyl-L-homocysteine + Precorrin 2 (R03194, EC 2.1.1.107). Catalysed by uroporphyrin-III C-methyltransferase / precorrin-2 dehydrogenase / sirohydrochlorin ferrochelatase: H845_302.
Step 2: Precorrin 2 => Sirohydrochlorin. Precorrin 2 + NAD+ <=> Sirohydrochlorin + NADH + H+ (R03947, EC 1.3.1.76). Catalysed by uroporphyrin-III C-methyltransferase / precorrin-2 dehydrogenase / sirohydrochlorin ferrochelatase: H845_302.
Step 3: Sirohydrochlorin => Cobalt-sirohydrochlorin. Reaction R05807. No gene is listed for this step.
Step 4: Cobalt-sirohydrochlorin => Cobalt-factor III. Cobalt-sirohydrochlorin + S-Adenosyl-L-methionine <=> Cobalt-factor III + S-Adenosyl-L-homocysteine (R05808, EC 2.1.1.151). Catalysed by precorrin-2/cobalt-factor-2 C20-methyltransferase: H845_2988.
Step 5: Cobalt-factor III => Cobalt-precorrin 4. S-Adenosyl-L-methionine + Cobalt-factor III + Reduced acceptor <=> S-Adenosyl-L-homocysteine + Cobalt-precorrin 4 + Acceptor (R11580, EC 2.1.1.272). Catalysed by precorrin-3B C17-methyltransferase / cobalt-factor III methyltransferase: H845_2989.
Step 6: Cobalt-precorrin 4 => Cobalt-precorrin 5A. Cobalt-precorrin 4 + S-Adenosyl-L-methionine <=> Cobalt-precorrin 5A + S-Adenosyl-L-homocysteine (R05810, EC 2.1.1.271). Catalysed by precorrin-4/cobalt-precorrin-4 C11-methyltransferase: H845_2993.
Step 7: Cobalt-precorrin 5A => Cobalt-precorrin 5B. Cobalt-precorrin 5A + H2O <=> Cobalt-precorrin 5B + Acetaldehyde (R07772, EC 3.7.1.12). Catalysed by cobalt-precorrin 5A hydrolase: H845_2992.
Step 8: Cobalt-precorrin 5B => Cobalt-precorrin 6. Cobalt-precorrin 5B + S-Adenosyl-L-methionine <=> Cobalt-precorrin 6 + S-Adenosyl-L-homocysteine (R07773, EC 2.1.1.195). Catalysed by cobalt-precorrin-5B (C1)-methyltransferase: H845_2994.
Step 9: Cobalt-precorrin 6 => Cobalt-dihydro-precorrin 6. Cobalt-precorrin 6 + NADH + H+ <=> Cobalt-dihydro-precorrin 6 + NAD+ (R05812, EC 1.3.1.106). Catalysed by precorrin-6A/cobalt-precorrin-6A reductase: H845_2990.
Step 10: Cobalt-dihydro-precorrin 6 => Cobalt-precorrin 7. Cobalt-dihydro-precorrin 6 + S-Adenosyl-L-methionine <=> Cobalt-precorrin 7 + S-Adenosyl-L-homocysteine + CO2 (R07774, EC 2.1.1.196). Catalysed by precorrin-6B C5,15-methyltransferase / cobalt-precorrin-6B C5,C15-methyltransferase: H845_2991.
Step 11: Cobalt-precorrin 7 => Cobalt-precorrin 8. Cobalt-precorrin 7 + S-Adenosyl-L-methionine <=> Cobalt-precorrin 8 + S-Adenosyl-L-homocysteine (R07775, EC 2.1.1.289). Catalysed by precorrin-6B C5,15-methyltransferase / cobalt-precorrin-6B C5,C15-methyltransferase: H845_2991.
Step 12: Cobalt-precorrin 8 <=> Cobyrinate (R05814, EC 5.4.99.60). Catalysed by precorrin-8X/cobalt-precorrin-8 methylmutase: H845_2987.
Step 13: Cobyrinate => Cob(II)yrinate a,c diamide. Cobyrinate + 2 L-Glutamine + 2 ATP + 2 H2O <=> Cob(II)yrinate a,c diamide + 2 L-Glutamate + 2 ADP + 2 Orthophosphate (R05815, EC 6.3.5.11). Catalysed by cobyrinic acid a,c-diamide synthase: H845_2995.

Reaction sequence 3 (genes listed for only part of it)
Step 1: Uroporphyrinogen III => Precorrin 2. Reaction R03194 (H845_302), as in step 1 of reaction sequence 2.
Step 2: Precorrin 2 => Precorrin 3A. S-Adenosyl-L-methionine + Precorrin 2 <=> S-Adenosyl-L-homocysteine + Precorrin 3A + H+ (R03948, EC 2.1.1.130). Catalysed by precorrin-2/cobalt-factor-2 C20-methyltransferase: H845_2988.
Step 3: Precorrin 3A => Precorrin 3B. Precorrin 3A + Oxygen + NADH + H+ <=> Precorrin 3B + NAD+ + H2O (R05217, EC 1.14.13.83). Catalysed by precorrin-3B synthase: H845_2986.
Step 4: Precorrin 3B => Precorrin 4. S-Adenosyl-L-methionine + Precorrin 3B <=> S-Adenosyl-L-homocysteine + Precorrin 4 (R05180, EC 2.1.1.131). Catalysed by precorrin-3B C17-methyltransferase / cobalt-factor III methyltransferase: H845_2989.
Step 5: Precorrin 4 => Precorrin 5. S-Adenosyl-L-methionine + Precorrin 4 <=> S-Adenosyl-L-homocysteine + Precorrin 5 (R05181, EC 2.1.1.133). Catalysed by precorrin-4/cobalt-precorrin-4 C11-methyltransferase: H845_2993.
Step 6: Precorrin 5 => Precorrin 6X. Reaction R05219. No gene is listed for this step.
Step 7: Precorrin 6X => Precorrin 6Y. Precorrin 6Y + NADP+ <=> Precorrin 6X + NADPH + H+ (R05150, EC 1.3.1.54). Catalysed by precorrin-6A/cobalt-precorrin-6A reductase: H845_2990.
Step 8: Precorrin 6Y => Precorrin 8X. 2 S-Adenosyl-L-methionine + Precorrin 6Y <=> 2 S-Adenosyl-L-homocysteine + Precorrin 8X + CO2 (R05149, EC 2.1.1.132). Catalysed by precorrin-6B C5,15-methyltransferase / cobalt-precorrin-6B C5,C15-methyltransferase: H845_2991.
Step 9: Precorrin 8X <=> Hydrogenobyrinate (R05177, EC 5.4.99.61). Catalysed by precorrin-8X/cobalt-precorrin-8 methylmutase: H845_2987.
Step 10: Hydrogenobyrinate => Hydrogenobyrinate a,c diamide. Hydrogenobyrinate + 2 L-Glutamine + 2 ATP + 2 H2O <=> Hydrogenobyrinate a,c diamide + 2 Orthophosphate + 2 L-Glutamate + 2 ADP (R05224, EC 6.3.5.9). Catalysed by cobyrinic acid a,c-diamide synthase: H845_2995.
Step 11: Hydrogenobyrinate a,c diamide => Cob(II)yrinate a,c diamide. Hydrogenobyrinate a,c diamide + Cobalt ion + ATP + H2O <=> Cob(II)yrinate a,c diamide + Orthophosphate + ADP + H+ (R05227, EC 6.6.1.2). Catalysed by cobaltochelatase CobN: H845_2985; cobaltochelatase CobS: H845_1671; cobaltochelatase CobT: H845_1670.

Reaction sequence 4 (genes listed for only part of it)
Step 1: L-Glutamate => L-Glutamyl-tRNA(Glu). tRNA(Glu) + L-Glutamate + ATP <=> L-Glutamyl-tRNA(Glu) + Diphosphate + AMP (R05578, EC 6.1.1.17). Catalysed by glutamyl-tRNA synthetase: H845_480, H845_2484.
Step 2: L-Glutamyl-tRNA(Glu) => (S)-4-Amino-5-oxopentanoate. Reaction R04109. No gene is listed for this step.
Step 3: (S)-4-Amino-5-oxopentanoate => 5-Aminolevulinate. Reaction R02272. No gene is listed for this step.
Step 4: 5-Aminolevulinate => Porphobilinogen. 2 5-Aminolevulinate <=> Porphobilinogen + 2 H2O (R00036, EC 4.2.1.24). Catalysed by porphobilinogen synthase: H845_1723.
Step 5: Porphobilinogen => Hydroxymethylbilane. 4 Porphobilinogen + H2O <=> Hydroxymethylbilane + 4 Ammonia (R00084, EC 2.5.1.61). Catalysed by hydroxymethylbilane synthase: H845_581.
Step 6: Hydroxymethylbilane => Uroporphyrinogen III. Hydroxymethylbilane <=> Uroporphyrinogen III + H2O (R03165, EC 4.2.1.75). Catalysed by uroporphyrinogen-III synthase: H845_582.
Step 7: Uroporphyrinogen III => Coproporphyrinogen III. Uroporphyrinogen III <=> Coproporphyrinogen III + 4 CO2 (R03197, EC 4.1.1.37). Catalysed by uroporphyrinogen decarboxylase: H845_3168.
Step 8: Coproporphyrinogen III => Protoporphyrinogen IX. Coproporphyrinogen III + Oxygen <=> Protoporphyrinogen IX + 2 CO2 + 2 H2O (R03220, EC 1.3.3.3). Catalysed by coproporphyrinogen III oxidase: H845_590. Alternatively: Coproporphyrinogen III + 2 S-Adenosyl-L-methionine <=> Protoporphyrinogen IX + 2 CO2 + 2 L-Methionine + 2 5'-Deoxyadenosine (R06895, EC 1.3.98.3). Catalysed by oxygen-independent coproporphyrinogen III oxidase: H845_3159.
Step 9: Protoporphyrinogen IX => Protoporphyrin. Protoporphyrinogen IX + 3 Acceptor <=> Protoporphyrin + 3 Reduced acceptor (R12605, EC 1.3.99.-). Catalysed by protoporphyrinogen IX oxidase: H845_3170.
Step 10: Protoporphyrin => Heme. Protoporphyrin + Fe2+ <=> Heme + 2 H+ (R00310, EC 4.98.1.1). Catalysed by protoporphyrin/coproporphyrin ferrochelatase: H845_3068.

Further reactions
Coproporphyrin III => Fe-coproporphyrin III. Fe-coproporphyrin III + 2 H+ <=> Coproporphyrin III + Fe2+ (R11329, EC 4.99.1.9). Catalysed by protoporphyrin/coproporphyrin ferrochelatase: H845_3068.
Glycine => 5-Aminolevulinate. Succinyl-CoA + Glycine <=> 5-Aminolevulinate + CoA + CO2 (R00830, EC 2.3.1.37). Catalysed by 5-aminolevulinate synthase: H845_406.
Sirohydrochlorin => Siroheme. Siroheme + 2 H+ <=> Fe2+ + Sirohydrochlorin (R02864, EC 4.99.1.4). Catalysed by uroporphyrin-III C-methyltransferase / precorrin-2 dehydrogenase / sirohydrochlorin ferrochelatase: H845_302.
Cob(I)yrinate a,c diamide => Adenosyl cobyrinate a,c diamide. Cob(I)yrinate a,c diamide + ATP <=> Adenosyl cobyrinate a,c diamide + Triphosphate (R05220, EC 2.5.1.17). Catalysed by cob(I)alamin adenosyltransferase: H845_2115; cob(I)alamin adenosyltransferase: H845_2302.
Uroporphyrinogen I => Coproporphyrinogen I. Uroporphyrinogen I <=> Coproporphyrinogen I + 4 CO2 (R04972, EC 4.1.1.37). Catalysed by uroporphyrinogen decarboxylase: H845_3168.
Fe2+ => Fe3+. Oxygen + 4 Fe2+ + 4 H+ <=> 4 Fe3+ + 2 H2O (R00078, EC 1.16.3.1). Catalysed by bacterioferritin: H845_1646, H845_413, H845_1261.
Heme => Heme O. Heme + H2O + trans,trans-Farnesyl diphosphate <=> Heme O + Diphosphate (R07411, EC 2.5.1.141). Catalysed by heme o synthase: H845_566.
Heme O => Heme A. Heme O + H2O + 2 Acceptor <=> Heme A + 2 Reduced acceptor (R07412, EC 1.17.99.9). Catalysed by heme a synthase: H845_3065.
Heme => Biliverdin-IX-delta + Fe2+. Heme + 3 Reduced acceptor + 3 Oxygen <=> Biliverdin-IX-delta + CO + Fe2+ + 3 Acceptor + 3 H2O (R11816, EC 1.14.99.58). Catalysed by heme oxygenase (biliverdin-IX-beta and delta-forming): H845_716.
Heme => Biliverdin-IX-beta + Fe2+. Heme + 3 Reduced acceptor + 3 Oxygen <=> Biliverdin-IX-beta + CO + Fe2+ + 3 Acceptor + 3 H2O (R11817, EC 1.14.99.58). Catalysed by heme oxygenase (biliverdin-IX-beta and delta-forming): H845_716.
Cob(I)alamin => Cobamide coenzyme. ATP + Cob(I)alamin <=> Triphosphate + Cobamide coenzyme (R01492, EC 2.5.1.17). Catalysed by cob(I)alamin adenosyltransferase: H845_2115; cob(I)alamin adenosyltransferase: H845_2302.
Cobinamide => Adenosyl cobinamide. ATP + Cobinamide <=> Triphosphate + Adenosyl cobinamide (R07268, EC 2.5.1.17). Catalysed by cob(I)alamin adenosyltransferase: H845_2115; cob(I)alamin adenosyltransferase: H845_2302.

This pathway is Porphyrin metabolism - Komagataeibacter xylinus.
KEGG pathway gxl00860
Class: Metabolism > Metabolism of cofactors and vitamins

Modules complete in this genome
Cobalamin biosynthesis, cobyrinate a,c-diamide => cobalamin (M00122)
